Homologous recombination - Ectothiorhodospiraceae bacterium BW-2
KEGG pathway ebx03440
Organism: Ectothiorhodospiraceae bacterium BW-2 (Prokaryotes > Bacteria > other Gammaproteobacteria > unclassified Ectothiorhodospiraceae)
The steps and any description are KEGG's general ones. This genome's genes are matched to them by orthology.
Only part of this genome's gene assignments is listed here.
Class: Genetic Information Processing > Replication and repair

Genes
  pnp (D5085_11230): polyribonucleotide nucleotidyltransferase [K00962; EC 2.7.7.8]
  ruvC (D5085_03935): crossover junction endodeoxyribonuclease RuvC [K01159; EC 3.1.21.10]
  dnaB (D5085_12965): replicative DNA helicase [K02314; EC 5.6.2.3]
  D5085_13700: DNA primase [K02316; EC 2.7.7.101]
  polA (D5085_12360): DNA polymerase I [K02335; EC 2.7.7.7]
  holA (D5085_06715): DNA polymerase III subunit delta [K02340; EC 2.7.7.7]
  D5085_12225: 3'-5' exonuclease [K02342; EC 2.7.7.7]
  D5085_11340: DNA polymerase III subunit gamma/tau [K02343; EC 2.7.7.7]
  ssb (D5085_01080): single-strand DNA-binding protein [K03111]
  ssb (D5085_08430): single-strand DNA-binding protein [K03111]
  ruvB (D5085_08475): holliday junction DNA helicase RuvB [K03551; EC 5.6.2.4]
  recA (D5085_15075): recombination protein RecA [K03553]
  recB (D5085_00600): exodeoxyribonuclease V beta subunit [K03582; EC 3.1.11.5]
  recC (D5085_00595): exodeoxyribonuclease V gamma subunit [K03583; EC 3.1.11.5]
  recO (D5085_14365): DNA repair protein RecO (recombination protein O) [K03584]
  recF (D5085_08040): DNA replication and repair protein RecF [K03629]
  recN (D5085_14420): DNA repair protein RecN (Recombination protein N) [K03631]
  recQ (D5085_18040): ATP-dependent DNA helicase RecQ [K03654; EC 5.6.2.4]
  D5085_07075: DNA helicase II [K03657; EC 5.6.2.4]
  D5085_12915: ATP-dependent helicase [K03657; EC 5.6.2.4]
  D5085_15670: DHH family phosphoesterase [K07462; EC 3.1.-.-]
